Pathway: Pantothenate and CoA biosynthesis - Kutzneria sp. CA-103260
KEGG pathway kut00770
Organism: Kutzneria sp. CA-103260 (Prokaryotes > Bacteria > Actinomycetota > Kutzneria)
Derived from the reference map by orthology, which does not show that the pathway is active here.
Class: Metabolism > Metabolism of cofactors and vitamins

Pantothenate biosynthesis, valine/L-aspartate => pantothenate (module M00119, complete in this genome):
1. L-Valine <=> 3-Methyl-2-oxobutanoic acid. L-Valine + 2-Oxoglutarate <=> 3-Methyl-2-oxobutanoic acid + L-Glutamate (R01214, EC 2.6.1.42). Catalysed by branched-chain amino acid aminotransferase: JJ691_11550, JJ691_27030, ilvE (JJ691_55390).
2. 3-Methyl-2-oxobutanoic acid => 2-Dehydropantoate. 5,10-Methylenetetrahydrofolate + 3-Methyl-2-oxobutanoic acid + H2O <=> Tetrahydrofolate + 2-Dehydropantoate (R01226, EC 2.1.2.11). Catalysed by 3-methyl-2-oxobutanoate hydroxymethyltransferase: panB (JJ691_67050).
3. 2-Dehydropantoate <=> (R)-Pantoate. (R)-Pantoate + NADP+ <=> 2-Dehydropantoate + NADPH + H+ (R02472, EC 1.1.1.169). Catalysed by 2-dehydropantoate 2-reductase: JJ691_00790, apbA (JJ691_01550), JJ691_08830, JJ691_100990.
4. New starting compound: L-Aspartate => beta-Alanine. L-Aspartate <=> beta-Alanine + CO2 (R00489, EC 4.1.1.11). Catalysed by aspartate 1-decarboxylase: panD_1 (JJ691_40600), panD_2 (JJ691_47770), panD_3 (JJ691_74210).
5. (R)-Pantoate + beta-Alanine => Pantothenate. ATP + (R)-Pantoate + beta-Alanine <=> AMP + Diphosphate + Pantothenate (R02473, EC 6.3.2.1). Catalysed by pantoate--beta-alanine ligase: panC (JJ691_74220).

Coenzyme A biosynthesis, pantothenate => CoA (module M00120, complete in this genome):
1. Pantothenate => D-4'-Phosphopantothenate. ATP + Pantothenate <=> ADP + D-4'-Phosphopantothenate (R03018, EC 2.7.1.33). Catalysed by type I pantothenate kinase: coaA (JJ691_75710); type III pantothenate kinase: coaX (JJ691_74200).
2. D-4'-Phosphopantothenate => (R)-4'-Phosphopantothenoyl-L-cysteine. CTP + D-4'-Phosphopantothenate + L-Cysteine <=> CMP + Diphosphate + (R)-4'-Phosphopantothenoyl-L-cysteine (R04231, EC 6.3.2.5). Catalysed by phosphopantothenoylcysteine decarboxylase / phosphopantothenate---cysteine ligase: JJ691_45050.
3. (R)-4'-Phosphopantothenoyl-L-cysteine => Pantetheine 4'-phosphate. (R)-4'-Phosphopantothenoyl-L-cysteine <=> Pantetheine 4'-phosphate + CO2 (R03269, EC 4.1.1.36). Catalysed by phosphopantothenoylcysteine decarboxylase / phosphopantothenate---cysteine ligase: JJ691_45050.
4. Pantetheine 4'-phosphate <=> Dephospho-CoA. ATP + Pantetheine 4'-phosphate <=> Diphosphate + Dephospho-CoA (R03035, EC 2.7.7.3). Catalysed by pantetheine-phosphate adenylyltransferase: coaD (JJ691_92370).
5. Dephospho-CoA => CoA. ATP + Dephospho-CoA <=> ADP + CoA (R00130, EC 2.7.1.24). Catalysed by dephospho-CoA kinase: coaE_1 (JJ691_51960).

Further reactions:
* 3-Aminopropanal => beta-Alanine. 3-Aminopropanal + NAD+ + H2O <=> beta-Alanine + NADH + H+ (R00904, EC 1.2.1.3). Catalysed by aldehyde dehydrogenase (NAD+): JJ691_04260, JJ691_05530, JJ691_101960, JJ691_52760, JJ691_65390, JJ691_86200.
* CoA + Apo-[acyl-carrier protein] => Acyl-carrier protein + Adenosine 3',5'-bisphosphate. CoA + Apo-[acyl-carrier protein] <=> Adenosine 3',5'-bisphosphate + Acyl-carrier protein (R01625, EC 2.7.8.7, 2.7.8.-). Catalysed by enterobactin synthetase component D / holo-[acyl-carrier protein] synthase: JJ691_40720, JJ691_62650; 4'-phosphopantetheinyl transferase: JJ691_40010.
* Acyl-carrier protein => Pantetheine 4'-phosphate + Apo-[acyl-carrier protein]. Acyl-carrier protein + H2O <=> Pantetheine 4'-phosphate + Apo-[acyl-carrier protein] (R01623, EC 3.1.4.14). Catalysed by [acyl-carrier-protein] phosphodiesterase: JJ691_62640.
* Pyruvate => (S)-2-Acetolactate. (S)-2-Acetolactate + CO2 <=> 2 Pyruvate (R00226, EC 2.2.1.6). Catalysed by acetolactate synthase I/II/III large subunit: JJ691_11850, JJ691_44990, ilvB_3 (JJ691_91770); acetolactate synthase I/III small subunit: ilvH (JJ691_91780).
* (S)-2-Acetolactate => (R)-2,3-Dihydroxy-3-methylbutanoate. (R)-2,3-Dihydroxy-3-methylbutanoate + NADP+ <=> (S)-2-Acetolactate + NADPH + H+ (R04439, EC 1.1.1.86). Catalysed by ketol-acid reductoisomerase: ilvC (JJ691_91790).
* (R)-2,3-Dihydroxy-3-methylbutanoate => 3-Methyl-2-oxobutanoic acid. (R)-2,3-Dihydroxy-3-methylbutanoate <=> 3-Methyl-2-oxobutanoic acid + H2O (R04441, EC 4.2.1.9). Catalysed by dihydroxy-acid dehydratase: ilvD_2 (JJ691_91750).
* 5,6-Dihydrouracil => 3-Ureidopropionate. 5,6-Dihydrouracil + H2O <=> 3-Ureidopropionate (R02269, EC 3.5.2.2). Catalysed by dihydropyrimidinase: JJ691_51670.
* 3-Ureidopropionate => beta-Alanine. 3-Ureidopropionate + H2O <=> beta-Alanine + CO2 + Ammonia (R00905, EC 3.5.1.6). Catalysed by beta-ureidopropionase: JJ691_51660; beta-ureidopropionase / N-carbamoyl-L-amino-acid hydrolase: JJ691_87920.
* Pantetheine => Pantetheine 4'-phosphate. ATP + Pantetheine <=> ADP + Pantetheine 4'-phosphate (R02971, EC 2.7.1.33). Catalysed by type I pantothenate kinase: coaA; type III pantothenate kinase: coaX.
* N-((R)-Pantothenoyl)-L-cysteine => (R)-4'-Phosphopantothenoyl-L-cysteine. ATP + N-((R)-Pantothenoyl)-L-cysteine <=> ADP + (R)-4'-Phosphopantothenoyl-L-cysteine (R04391, EC 2.7.1.33). Catalysed by type I pantothenate kinase: coaA; type III pantothenate kinase: coaX.

Modules complete in this genome:
* Valine/isoleucine biosynthesis, pyruvate => valine / 2-oxobutanoate => isoleucine (M00019)
* Pantothenate biosynthesis, valine/L-aspartate => pantothenate (M00119)
* Coenzyme A biosynthesis, pantothenate => CoA (M00120)
